Pathway: Carbapenem biosynthesis - Idiomarina piscisalsi
KEGG pathway ipi00332
Organism: Idiomarina piscisalsi (Prokaryotes > Bacteria > other Gammaproteobacteria > Idiomarina)
Genes are placed on KEGG's reference pathway by orthology. The organism may not use every step.
Class: Metabolism > Biosynthesis of other secondary metabolites

Reactions:
  L-Glutamate => L-Glutamyl 5-phosphate. ATP + L-Glutamate <=> ADP + L-Glutamyl 5-phosphate (R00239, EC 2.7.2.11). Catalysed by glutamate 5-kinase: proB (CEW91_03105).
  L-Glutamyl 5-phosphate => L-Glutamate 5-semialdehyde. L-Glutamate 5-semialdehyde + Orthophosphate + NADP+ <=> L-Glutamyl 5-phosphate + NADPH + H+ (R03313, EC 1.2.1.41). Catalysed by glutamate-5-semialdehyde dehydrogenase: CEW91_03100.
